Organism: Mus musculus (translated from human by orthology)
Evidence: text mining, prediction, high-throughput screens or automatic expansion of pathway diagrams; not curated as such by hand

Text-mined or predicted regulation:
- Etv5 (ETS translocation variant 5) induces transcription of [this gene product] [GEREDB; PMID 19571261]
- Transcription factors without a cited paper, each regulates transcription of [this gene product]: Cbx2 [ReMap, DoRothEA confidence D]; Cebpa, Ctcf, Esr1, Ets1, Fos, Foxa1, Gata2, Gata3, Hnf4a, Mitf, Stat1, Tfap2c, Znf263 [PAZAR, DoRothEA confidence D]; E2f6, Ep300, Max, Yy1 [ENCODE-distal]; Egr1 [ENCODE-distal, PAZAR, DoRothEA confidence D]; Tal1 [ARACNe-GTEx, PAZAR, DoRothEA confidence D]

Target: Cldn5
Identifier: O54942
Protein name: Claudin-5